Riboflavin biosynthesis in Microbulbifer agarilyticus

Class: Cofactor biosynthesis. Proteins placed by automatic annotation (unreviewed entries).

Sub-pathway: 2-hydroxy-3-oxobutyl phosphate from D-ribulose 5-phosphate
Step 1 of 1: 3,4-dihydroxy-2-butanone-4-phosphate synthase (EC 4.1.99.12). Genes: ribB (Mag101_03040, A0A1Q2M269)
  D-ribulose 5-phosphate = (2S)-2-hydroxy-3-oxobutyl phosphate + formate + H(+) [RHEA:18457]

Sub-pathway: 5-amino-6-(D-ribitylamino)uracil from GTP
Step 1 of 4: GTP cyclohydrolase II (EC 3.5.4.25). Genes: ribA (Mag101_03070, A0A1Q2M9E1)
  GTP + 4 H2O = 2,5-diamino-6-hydroxy-4-(5-phosphoribosylamino)-pyrimidine + formate + 2 phosphate + 3 H(+) [RHEA:23704]
Step 2 of 4: diaminohydroxyphosphoribosylaminopyrimidine deaminase (EC 3.5.4.26); 5-amino-6-(5-phosphoribosylamino)uracil reductase (EC 1.1.1.193). Genes: Mag101_03030 (A0A1Q2M3B3)
  2,5-diamino-6-hydroxy-4-(5-phosphoribosylamino)-pyrimidine + H2O + H(+) = 5-amino-6-(5-phospho-D-ribosylamino)uracil + NH4(+) [RHEA:21868]
  5-amino-6-(5-phospho-D-ribitylamino)uracil + NADP(+) = 5-amino-6-(5-phospho-D-ribosylamino)uracil + NADPH + H(+) [RHEA:17845]

Sub-pathway: riboflavin from 2-hydroxy-3-oxobutyl phosphate and 5-amino-6-(D-ribitylamino)uracil
Step 1 of 2: 6,7-dimethyl-8-ribityllumazine synthase (EC 2.5.1.78). Genes: ribH (Mag101_03045, A0A1Q2M235)
  (2S)-2-hydroxy-3-oxobutyl phosphate + 5-amino-6-(D-ribitylamino)uracil = 6,7-dimethyl-8-(1-D-ribityl)lumazine + phosphate + 2 H2O + H(+) [RHEA:26152]
